Clusters of the STRING functional association network
Organism: Monodelphis domestica
Each line gives the genes, then the name.

ZNF608, RCBTB2, ZMYND8, ZNF532, ZNF687, DBN1, ZNF697, ENSMODP00000048212, GTDC1, CYB561D2, ZNF609, ZNF592, RANBP3L, ZBTB38 -> Mixed, incl. Zinc finger protein 532-like, and Zinc finger protein 608/609
ZMYND8, ZNF687, DBN1, ENSMODP00000048212, GTDC1, CYB561D2, ZNF592 -> Mixed, incl. Zinc finger protein 532-like, and Transmembrane reductase CYB561D1/2
ZNF608, RCBTB2, ZNF532, ZNF697, ZNF609, RANBP3L, ZBTB38 -> Mixed, incl. Zinc finger protein 608/609, and Zinc finger protein 532-like
CACHD1, F6W0T8_MONDO, CACNG1, OXTR, EFCAB9, CACNA1B, CACNA1E, SYNJ2BP, CACNB3, F6PM16_MONDO, CACNB1, CATSPER3, LOC103099763, CATSPER4, CACNA2D1, CACNA2D4, CATSPER2, CATSPERE, CACNA1S, CATSPERD, K7E4S3_MONDO, CATSPERG, CACNG4, CACNA1A, ENSMODP00000046134, CACNA2D2, TMEM238L, CACNB2, LOC100029796, CACNA1C, TMEM262, CACNA2D3, CACNA2D1-2, CATSPERB, TMEM238, ENSMODP00000058550, CACNB4 -> Voltage-gated calcium channel complex
CACHD1, CACNG1, OXTR, CACNA1B, CACNA1E, CACNB3, F6PM16_MONDO, CACNB1, CACNA2D1, CACNA1S, CACNA1A, CACNA2D2, CACNB2, CACNA1C, CACNA2D3, CACNA2D1-2, CACNB4 -> Presynaptic depolarization and calcium channel opening, and Voltage gated calcium channel IQ domain
CACNG1, CACNA1B, CACNA1E, CACNB3, CACNB1, CACNA2D1, CACNA1S, CACNA1A, CACNB2, CACNA1C, CACNA2D3, CACNB4 -> High voltage-gated calcium channel activity, and VWA N-terminal
CACNG1, CACNB1, CACNA2D1, CACNA1S, CACNA1A, CACNB2, CACNA1C -> L-type voltage-gated calcium channel complex, and High voltage-gated calcium channel activity
F7BNY8_MONDO, MACROH2A1, LOC100011600-6, LOC100011182-5, LOC100011344 -> Core histone macro-H2A, macro domain, and RNA Polymerase I Promoter Opening
F6W0T8_MONDO, EFCAB9, SYNJ2BP, CATSPER3, LOC103099763, CATSPER4, CATSPER2, CATSPERE, CATSPERD, K7E4S3_MONDO, CATSPERG, ENSMODP00000046134, LOC100029796, TMEM262, CATSPERB -> CatSper complex
F6W0T8_MONDO, EFCAB9, CATSPER3, LOC103099763, CATSPER4, CATSPER2, CATSPERD, CATSPERG, LOC100029796, CATSPERB -> CatSper complex
CATSPER3, CATSPER4, CATSPER2, CATSPERD, LOC100029796 -> CatSper complex
SCN2A, SCNN1B, SCNN1G, SCN9A, CD79B, CALHM1, GRIK4, SCN5A, SCN11A, SCN2B, SCN4B, GRIK2, F6SJE4_MONDO, F6X5N0_MONDO, SCN10A, K7E657_MONDO, SCNN1D, SCNN1A, GRIK3, ENSMODP00000055402, SCN3A, SCN3B -> Sodium channel complex, and Activation of Na-permeable kainate receptors
SCN9A, CD79B, GRIK4, SCN5A, SCN11A, SCN2B, SCN4B, GRIK2, F6X5N0_MONDO, SCN10A, GRIK3, SCN3A, SCN3B -> Voltage-gated sodium channel complex, and Kainate selective glutamate receptor complex
CD79B, SCN5A, SCN2B, SCN4B, F6X5N0_MONDO, SCN3B -> Voltage-gated sodium channel activity involved in cardiac muscle cell action potential
SCNN1B, SCNN1G, F6SJE4_MONDO, SCNN1A -> Response to amiloride
GRAMD2B, GRAMD2A, UBE2Q2, GRAMD1C, CXADR, JAML -> Domain in glucosyltransferases, myotubularins and other putative membrane-associated proteins, and Connexin binding
STIM2, MCOLN3, MCOLN2, TRPV5, TRPM7, TRPM2, F7AT60_MONDO, TRPA1, TRPM8, TRPC4, ORAI2, TRPC7, TRPC3, F7C5X4_MONDO, TRPV4, F6ZEH0_MONDO, TRPV3, MCOLN1, ENSMODP00000045408, TRPM3, STIM1, TRPV2, ORAI1, TRPC1, ENSMODP00000052649, MAP7, CACNA1H, ENSMODP00000056438, ORAI3, CACNA1G -> TRP channels, and Store-operated calcium entry
MCOLN3, MCOLN2, TRPM7, TRPM2, TRPA1, TRPM8, TRPV3, MCOLN1, ENSMODP00000045408, TRPV2, ENSMODP00000052649, ENSMODP00000056438 -> TRP channels
MCOLN3, MCOLN2, TRPM7, TRPM2, MCOLN1, TRPV2 -> Mucolipin, and TRPM, SLOG domain
STIM2, F7AT60_MONDO, TRPC4, ORAI2, TRPC7, TRPC3, F7C5X4_MONDO, F6ZEH0_MONDO, STIM1, ORAI1, TRPC1, CACNA1H, ORAI3, CACNA1G -> Store-operated calcium channel activity, and Low voltage-gated calcium channel activity
STIM2, ORAI2, STIM1, ORAI1, ORAI3 -> Store-operated calcium entry
F7AT60_MONDO, TRPC4, TRPC1, CACNA1H, CACNA1G -> Low voltage-gated calcium channel activity, and Transient receptor ion channel II
F6URL5_MONDO, PRKACB, GUCY1A1, NPPC, F6T003_MONDO, PRKAR1A, F6Y3Q3_MONDO, PKIA, NPR2, PRKAR1B, THAP1, F6VNS7_MONDO, F7FK82_MONDO, F7FIT4_MONDO, NPPA, PPP1R1B, LIPE, PRKAR2A, AKAP8, GUCY1A2, AKAP1, AKAP11, PRKAR2B, PRKG1, PNPLA7, GUCA2B, NPR1, GUCY2C, PDZK1, NPR3, PRKG2, PDZD3, DOK6, ENSMODP00000044647, PDE5A, ENSMODP00000045559, ENSMODP00000046905, GUCA2A, PRKACA, AKAP12, GUCY1B1, PRKX, PDE9A, PDE4C, PDE2A, AKAP10 -> Mixed, incl. cGMP metabolic process, and CREB1 phosphorylation through the activation of Adenylate Cyclase
F6URL5_MONDO, PRKACB, F6T003_MONDO, PRKAR1A, PKIA, PRKAR1B, THAP1, PPP1R1B, LIPE, PRKAR2A, AKAP8, AKAP1, AKAP11, PRKAR2B, PNPLA7, PDZK1, DOK6, ENSMODP00000044647, ENSMODP00000045559, ENSMODP00000046905, PRKACA, AKAP12, PRKX, PDE4C, AKAP10 -> Mixed, incl. CREB1 phosphorylation through the activation of Adenylate Cyclase, and cAMP catabolic process
F6URL5_MONDO, PRKACB, PRKAR1A, PKIA, PRKAR1B, THAP1, PPP1R1B, LIPE, PRKAR2A, AKAP1, PRKAR2B, PNPLA7, PDZK1, ENSMODP00000044647, ENSMODP00000045559, ENSMODP00000046905, PRKACA, PRKX, PDE4C, AKAP10 -> CREB1 phosphorylation through the activation of Adenylate Cyclase, and Female mating behavior
F6URL5_MONDO, PRKACB, PRKAR1A, PRKAR1B, LIPE, PRKAR2A, AKAP1, PRKAR2B, ENSMODP00000045559, ENSMODP00000046905, PRKX -> CREB1 phosphorylation through the activation of Adenylate Cyclase
PRKAR1A, PRKAR1B, LIPE, PRKAR2A, ENSMODP00000045559, PRKX -> cAMP-dependent protein kinase complex, and Hormone-sensitive lipase activity
PKIA, PPP1R1B, ENSMODP00000044647, PRKACA, PDE4C -> Mixed, incl. Female mating behavior, and cAMP-dependent protein kinase inhibitor
GUCY1A1, NPPC, F6Y3Q3_MONDO, NPR2, F6VNS7_MONDO, F7FK82_MONDO, F7FIT4_MONDO, NPPA, GUCY1A2, PRKG1, GUCA2B, NPR1, GUCY2C, NPR3, PRKG2, PDZD3, PDE5A, GUCA2A, GUCY1B1, PDE9A, PDE2A -> cGMP metabolic process, and Guanylin
GUCY1A1, NPPC, F6Y3Q3_MONDO, NPR2, F6VNS7_MONDO, F7FK82_MONDO, F7FIT4_MONDO, NPPA, GUCY1A2, PRKG1, NPR1, PRKG2, PDE5A, GUCY1B1, PDE9A, PDE2A -> cGMP metabolic process
NPPC, F6Y3Q3_MONDO, NPR2, F6VNS7_MONDO, F7FIT4_MONDO, NPPA, NPR1, PDE5A, PDE9A, PDE2A -> cGMP metabolic process
NPPC, F6Y3Q3_MONDO, NPR2, NPPA, NPR1 -> Receptor guanylyl cyclase signaling pathway
GLYR1, LOC100017398, F7C7U3_MONDO, LOC100011182-2, KDM1B -> Mixed, incl. 3-hydroxyisobutyrate dehydrogenase-like, NAD-binding domain, and Histone H3-di/monomethyl-lysine-4 FAD-dependent demethylase activity
GUCY1A1, F7FK82_MONDO, GUCY1A2, PRKG1, PRKG2, GUCY1B1 -> Haem-NO-binding, and cGMP-dependent kinase
GUCA2B, GUCY2C, NPR3, PDZD3, GUCA2A -> Guanylin, and Natriuretic peptide receptor activity
HTT, ITPR1, LYVE1, MRVI1, F6ZDL1_MONDO, ITPR2, LRRC3B, ATXN2L, PLCZ1, ATXN2, ITPR3, ATXN3 -> Mixed, incl. Inositol 1,4,5-trisphosphate receptor, and Ataxin2-like
HTT, ITPR1, ATXN2L, ATXN2, ITPR3, ATXN3 -> Ataxin2-like, and Inositol 1,4,5-trisphosphate receptor
KCNN2, KCNMB4, KCNMB3, KCNMB2, KCNMA1, KCNMB1, KCNU1, ENSMODP00000052249, KCNN1, KCNT1 -> Ca2+ activated K+ channels, and Calcium-activated BK potassium channel alpha subunit
KCNMB4, KCNMB3, KCNMA1, KCNMB1, KCNU1 -> Calcium-activated potassium channel, beta subunit, and Calcium-activated BK potassium channel alpha subunit
THAP12, THAP4, THAP7, THAP3, THAP5 -> THAP-type zinc finger
